LPS core biosynthesis in Marilutibacter aestuarii

Class: Bacterial outer membrane biogenesis. Proteins placed by automatic annotation (unreviewed entries).

Member: lipid IVA 3-deoxy-D-manno-octulosonic acid transferase (EC 2.4.99.12). Genes: FKV25_00115 (A0A508AP16)
  lipid IVA (E. coli) + CMP-3-deoxy-beta-D-manno-octulosonate = alpha-Kdo-(2->6)-lipid IVA (E. coli) + CMP + H(+) [RHEA:28066]
Member: 3-deoxy-D-manno-octulosonic acid kinase (EC 2.7.1.166). Genes: kdkA (FKV25_11780, A0A508A375)
  an alpha-Kdo-(2->6)-lipid IVA + ATP = a 4-O-phospho-alpha-Kdo-(2->6)-lipid IVA + ADP + H(+) [RHEA:74271]
